Thiamine biosynthesis in Beggiatoa leptomitoformis D-402

Genome GCF_001305575.3 (Gammaproteobacteria); 7 of 11 orthologous groups present.

- ThiC, 4-amino-2-methyl-5-hydroxymethylpyrimidine (HMP) synthase ThiC (COG0422; EC 4.1.99.17): AL038_RS03160 (WP_062148919.1, 628 aa)
- ThiD, Hydroxymethylpyrimidine/phosphomethylpyrimidine kinase (COG0351; EC 2.7.1.49;EC 2.7.4.7): AL038_RS15610 (WP_062154371.1, 274 aa)
- ThiS, Sulfur carrier protein ThiS (COG2104): AL038_RS07190 (WP_236839489.1, 80 aa)
- ThiE, Thiamine monophosphate synthase (COG0352; EC 2.5.1.3): AL038_RS05570 (WP_062150194.1, 318 aa), AL038_RS07185 (WP_062151045.1, 209 aa), AL038_RS12740 (WP_062153375.1, 187 aa)
- ThiG, Thiazole synthase ThiGH, ThiG subunit (COG2022; EC 2.8.1.10): AL038_RS07195 (WP_062151048.1, 268 aa)
- ThiM, Hydroxyethylthiazole kinase (COG2145; EC 2.7.1.50): AL038_RS15605 (WP_062154369.1, 268 aa)
- ThiN, Thiamine pyrophosphokinase (COG1564; EC 2.7.6.2): AL038_RS09590 (WP_062152261.1, 214 aa)
Not found in this genome: ThiI (COG0301), ThiH (COG1060), ThiL (COG0611), ThiR (COG1992)
